Organism: Mus musculus
Source: Rat Genome Database disease ontology annotations
Evidence codes: ISO sequence orthology

Genes annotated directly (1):
- Pigp (phosphatidylinositol glycan anchor biosynthesis, class P): ISO from OMIM; ISO from ClinVar PMID:25741868

Disease: developmental and epileptic encephalopathy 55
A developmental and epileptic encephalopathy characterized by onset in the first weeks or months of life of refractory seizures, profoundly impaired intellectual development, absent speech, spastic quadriplegia, and dyskinetic movements that has material basis in homozygous or compound heterozygous mutation in the PIGP gene on chromosome 21q22.
Identifier: DOID:0080283
Synonyms: DEE55; early infantile epileptic encephalopathy 55; EIEE55; glycosylphosphatidylinositol biosynthesis defect 14; GPIBD14; PIGP-related condition
Parent terms: is a early infantile epileptic encephalopathy; is a autosomal recessive disease; is a developmental and epileptic encephalopathy; is a Glycosylphosphatidylinositol Deficiency
